A KEGG organism pathway
Organism: Anguilla rostrata (American eel) (Eukaryotes > Animals > Fishes > other Teleostei)
The steps and any description are KEGG's general ones. This genome's genes are matched to them by orthology.

## Interactions and regulation (reference wiring, genes placed by orthology)
* ptch1 inhibits smo.
* smurf1/smurf2/135243111 [SMURF] activates ptch1.
* stk36 inhibits sufu.
* prkacba/135243560 [PKA]/135248655 [PKA] activates smo by phosphorylation.
* csnk1a1 group (csnk1a1, csnk1g1, csnk1g2b, csnk1e, 135256848 [CSNK1G], 135243096 [CSNK1E]) activates smo by phosphorylation.

## Genes
* 135240557: glycogen synthase kinase 3 beta [K03083; EC 2.7.11.26]
* gsk3ba (135251851): glycogen synthase kinase 3 beta [K03083; EC 2.7.11.26]
* 135250238: S-phase kinase-associated protein 1 [K03094]
* skp1 (135262675): S-phase kinase-associated protein 1 [K03094]
* rbx1 (135243800): E3 ubiquitin-protein ligase RBX1 [K03868; EC 2.3.2.32]
* 135248837: E3 ubiquitin-protein ligase RBX1 [K03868; EC 2.3.2.32]
* cul3b (135236809): cullin 3 [K03869]
* 135251956: cullin 3 [K03869]
* 135243560: protein kinase A [K04345; EC 2.7.11.11]
* 135248655: protein kinase A [K04345; EC 2.7.11.11]
* prkacba (135253741): protein kinase A [K04345; EC 2.7.11.11]
* bmp4 (135247673): bone morphogenetic protein 4 [K04662]
* 135243111: E3 ubiquitin ligase SMURF1/2 [K04678; EC 2.3.2.26]
* smurf1 (135248208): E3 ubiquitin ligase SMURF1/2 [K04678; EC 2.3.2.26]
* smurf2 (135249037): E3 ubiquitin ligase SMURF1/2 [K04678; EC 2.3.2.26]
* ptch1 (135264504): patched 1 [K06225]
* smo (135259920): smoothened [K06226]
* stk36 (135263187): fused [K06228; EC 2.7.11.1]
* sufu (135244522): suppressor of fused [K06229]
* csnk1a1 (135251712): casein kinase 1, alpha [K08957; EC 2.7.11.1]
* csnk1g1 (135242332): casein kinase 1, gamma [K08958; EC 2.7.11.1]
* csnk1g2b (135252234): casein kinase 1, gamma [K08958; EC 2.7.11.1]
* 135256848: casein kinase 1, gamma [K08958; EC 2.7.11.1]
* 135243096: casein kinase 1, epsilon [K08960; EC 2.7.11.1]
* csnk1e (135248860): casein kinase 1, epsilon [K08960; EC 2.7.11.1]
* en1a (135241068): homeobox protein engrailed [K09319]
* 135251744: homeobox protein engrailed [K09319]
* en2a (135253472): homeobox protein engrailed [K09319]
* spopla (135240576): speckle-type POZ protein [K10523]
* 135244073: speckle-type POZ protein [K10523]
* spop (135247962): speckle-type POZ protein [K10523]
* 135250829: speckle-type POZ protein [K10523]
* hhat (135245043): protein-cysteine N-palmitoyltransferase HHAT [K24678; EC 2.3.1.-]
* disp1 (135257742): protein dispatched 1 [K24680]

Name of this pathway: Hedgehog signaling pathway - fly - Anguilla rostrata (American eel)
KEGG pathway arot04341
Class: Environmental Information Processing > Signal transduction
